Protoheme biosynthesis in Aureobasidium namibiae CBS 147.97

Class: Porphyrin-containing compound metabolism. Proteins placed by automatic annotation (unreviewed entries).

Sub-pathway: protoheme from protoporphyrin-IX
Step 1 of 1: protoporphyrin ferrochelatase (EC 4.98.1.1). Genes: M436DRAFT_52121 (A0A074WDK5)
  heme b + 2 H(+) = protoporphyrin IX + Fe(2+) [RHEA:22584]

Not placed at a step:
Other members. Genes: M436DRAFT_69700 (A0A074WU73)
